Organism: Methylacidimicrobium tartarophylax. Proteins placed by automatic annotation (unreviewed entries).

Sub-pathway: L-valine from pyruvate
Step 1 of 4: acetolactate synthase (EC 2.2.1.6). Genes: E2.2.1.6L (MAMT_00315, A0A5E6MFI2), E2.2.1.6S (MAMT_01193, A0A5E6MLV6)
  2 pyruvate + H(+) = (2S)-2-acetolactate + CO2 [RHEA:25249]
Step 2 of 4: ketol-acid reductoisomerase (NADP(+)) (EC 1.1.1.86); ketol-acid reductoisomerase [NAD(P)(+)] (EC 1.1.1.383). Genes: ilvC (MAMT_01194, A0A5E6MAH4)
  (2R)-2,3-dihydroxy-3-methylbutanoate + NADP(+) = (2S)-2-acetolactate + NADPH + H(+) [RHEA:22068]
  (2R,3R)-2,3-dihydroxy-3-methylpentanoate + NADP(+) = (S)-2-ethyl-2-hydroxy-3-oxobutanoate + NADPH + H(+) [RHEA:13493]
Step 3 of 4: dihydroxy-acid dehydratase (EC 4.2.1.9). Genes: ilvD (MAMT_00414, A0A5E6M727)
  (2R)-2,3-dihydroxy-3-methylbutanoate = 3-methyl-2-oxobutanoate + H2O [RHEA:24809]
  (2R,3R)-2,3-dihydroxy-3-methylpentanoate = (S)-3-methyl-2-oxopentanoate + H2O [RHEA:27694]
Step 4 of 4: branched-chain-amino-acid transaminase (EC 2.6.1.42). Genes: E2.6.1.42 (MAMT_00438, A0A5E6M6S4)
  L-valine + 2-oxoglutarate = 3-methyl-2-oxobutanoate + L-glutamate [RHEA:24813]
  L-leucine + 2-oxoglutarate = 4-methyl-2-oxopentanoate + L-glutamate [RHEA:18321]
  L-isoleucine + 2-oxoglutarate = (S)-3-methyl-2-oxopentanoate + L-glutamate [RHEA:24801]

Pathway: L-valine biosynthesis (amino-acid biosynthesis) in Methylacidimicrobium tartarophylax.
